Malonyl-CoA biosynthesis in Thauera terpenica 58Eu

Class: Lipid metabolism. Proteins placed by automatic annotation (unreviewed entries).

Sub-pathway: malonyl-CoA from acetyl-CoA
Step 1 of 1: biotin carboxylase (EC 6.3.4.14). Genes: M622_03830 (S9ZKX6)
  N(6)-biotinyl-L-lysyl-[protein] + hydrogencarbonate + ATP = N(6)-carboxybiotinyl-L-lysyl-[protein] + ADP + phosphate + H(+) [RHEA:13501]
Step 1 of 1: acetyl-CoA carboxytransferase (EC 2.1.3.15). Genes: accD (M622_08595, S9ZGN3), accA (M622_03615, T0AQY1)
  N(6)-carboxybiotinyl-L-lysyl-[protein] + acetyl-CoA = N(6)-biotinyl-L-lysyl-[protein] + malonyl-CoA [RHEA:54728]

Not placed at a step:
Member: propionyl-CoA carboxylase (EC 6.4.1.3). Genes: M622_07450 (T0AMP4)
  propanoyl-CoA + hydrogencarbonate + ATP = (S)-methylmalonyl-CoA + ADP + phosphate + H(+) [RHEA:23720]
